Organism: Sorghum bicolor
Source: SorghumBicolorCyc table of 20230103 (computationally predicted pathway/genome database)

Reactions in order:
1. H+ + H2O + 2'-deoxycytidine => 2'-deoxyuridine + ammonium (EC 3.5.4.5)
   enzyme: deoxycytidine deaminase, encoded by Sobic.003G275300, Sobic.008G098400, Sobic.001G261480
2. 2'-deoxyuridine + ATP => H+ + dUMP + ADP (EC 2.7.1.145, 2.7.1.21)
   no enzyme is linked to this step in the database
3. a 5,10-methylenetetrahydrofolate + dUMP => dTMP + a 7,8-dihydrofolate (EC 2.1.1.45)
   enzyme: thymidylate synthase, encoded by Sobic.005G115500
4. thymidine + ATP => H+ + dTMP + ADP (EC 2.7.1.145, 2.7.1.21)
   enzyme: thymidine kinase, encoded by Sobic.001G324400
5. 2'-deoxycytidine + a nucleoside triphosphate => dCMP + a nucleoside diphosphate + H+ (EC 2.7.1.74)
   enzyme: 2'-deoxycytidine kinase, encoded by Sobic.003G372900, Sobic.009G148200, Sobic.002G095300
   follows step 1
6. ATP + dCMP => ADP + dCDP (EC 2.7.4.25, 2.7.4.14, 2.7.4.13)
   no enzyme is linked to this step in the database
7. ATP + dCDP => ADP + dCTP (EC 2.7.4.6)
   enzyme: nucleoside-diphosphate kinase, encoded by Sobic.002G306900, Sobic.001G295200, Sobic.004G184500, Sobic.008G091400, Sobic.008G123600, Sobic.009G259200
8. ATP + dTMP => ADP + dTDP (EC 2.7.4.12, 2.7.4.13, 2.7.4.9)
   enzyme: dTMP kinase, encoded by Sobic.003G152900, Sobic.002G392800
9. ATP + dTDP => ADP + dTTP (EC 2.7.4.6)
   no enzyme is linked to this step in the database

Genes (16): Sobic.003G275300, Sobic.008G098400, Sobic.001G261480, Sobic.005G115500, Sobic.001G324400, Sobic.003G372900, Sobic.009G148200, Sobic.002G095300, Sobic.002G306900, Sobic.001G295200, Sobic.004G184500, Sobic.008G091400, Sobic.008G123600, Sobic.009G259200, Sobic.003G152900, Sobic.002G392800

This is the pathway superpathway of pyrimidine deoxyribonucleoside salvage

Identifier: PWY-7200
Pathway class: Pyrimidine Nucleotide Salvage
Sub-pathways: pyrimidine deoxyribonucleosides salvage; pyrimidine deoxyribonucleotide phosphorylation
Evidence in the reference record: computational

Summary (from the reference record of this pathway):
General Background Deoxyribonucleotides are synthesised de novo at the diphosphate level through reduction of the 2’-hydroxyl group of the corresponding ribonucleotides (see pyrimidine deoxyribonucleotides de novo biosynthesis I). This reduction is mediated by the key enzyme ribonucleoside-diphosphate reductase. The de novo synthesis of ribonucleotides is very expensive, and organisms have adapted to salvage potential precursors from their environment. Since nucleotides can not be imported into the cell due to the negative charge of the phosphate groups, salvage is limited to free bases and nucleosides. Salvage is very important for many types of organisms and cells. It has been shown that in quiescent or terminally differentiated mammalian cells, resting in the G0 phase, ribonucleotide reductase is not produced due to a block during transcription and the cells rely on salvage for deoxyribonucleotides for DNA repair [PMID 3044582, 1696835]. Similarly, the salvage pathway is the sole provider of deoxyribonucleotides to be used in DNA repair or mitochondrial DNA replication in G1 cells. Studies with the plant Arabidopsis thaliana showed that uracil salvage is necessary for early development [PMID 19563437] and that uridine salvage plays a crucial role in photoassimilate allocation and partioning [PMID 21828290]. The deoxyribonucleosides enter through the cell membrane by facilitated diffusion via a low affinity, high capacity, non-concentrative nucleoside carrier protein with a wide specificity, possessed by almost all animal cells [PMID 3048401]. The next step in the salvage pathway is the phosphorylation of the nucleosides to monophosphates. Once phosphorylation occurs, the nucleotides are trapped intracellularly due to their negative charge. About This Pathway Deoxyribonucleoside kinases salvage deoxyribonucleosides by phosphorylating them at the 5' position. The key enzymes in the salvage of pyrimidine deoxyribonucleosides are thymidine kinase (EC 2.7.1.21), (which also phosphorylates deoxyuridine) and deoxycytidine kinase (EC 2.7.1.74). This salvage pathway is well characterized in bacteria [PMID 402352], mammals [PMID 7494863], and plants [PMID 22897443]. Mammalian cells contain both of these kinases. In humans deoxycytidine kinase is encoded by the DCK gene, while two isozymes, encoded by TK1 and TK2, catalyze thymidine kinase activity [PMID 6281270, 8380161]. Arabidopsis thaliana posseses two thymidine kinase genes (TK1a and TK1b), and a broad substrate range deoxynucleoside kinase encoded by a single DNK gene that can phosphorylate both 2'-deoxyuridine and 2'-deoxycytidine [PMID 22897443]. Most eubacteria also employ this salvage pathway. However, some organisms, including Escherichia coli and Salmonella enterica enterica serovar Typhi, lack the enzyme that phosphorylates deoxycytidine. The yeast Saccharomyces cerevisiae does not have any deoxyribonucleoside kinases, and thus does not possess this pathway. In addition to these two kinases, the pathway also shows how 2'-deoxycytidine can be salvaged for the synthesis of deoxythymidine nucleotides. This is enabled by deamination to 2'-deoxyuridine, followed by phosphorylation by thymidine kinase to form dUMP. The latter can be converted directly to dTMP by the action of thymidylate synthase (EC 2.1.1.45). Once formed, the monophosphates are phosphorylated further to form the triphosphates that are required for DNA synthesis. dTMP is phosphorylated to the diphosphate form by a specific dTMP kinase (EC 2.7.4.9), while dCMP is phosphorylated in eukaryotes by the bifunctional UMP/CMP kinase (EC 2.7.4.14) and in prokaryotes by a dedicated (d)CMP kinase (EC 2.7.4.25). Both diphosphates, dUDP and dCDP, are phosphorylated to the triphosphate forms by the broad-substrate range nucleoside-diphosphate kinase (EC 2.7.4.6).
